NAD(+) biosynthesis in Candidozyma haemuli

Class: Cofactor biosynthesis. Proteins placed by automatic annotation (unreviewed entries).

Sub-pathway: NAD(+) from nicotinamide D-ribonucleotide
Step 1 of 1: nicotinamide-nucleotide adenylyltransferase (EC 2.7.7.1). Genes: CXQ85_002533 (A0A2V1B0Y1)
  beta-nicotinamide D-ribonucleotide + ATP + H(+) = diphosphate + NAD(+) [RHEA:21360]

Sub-pathway: nicotinate D-ribonucleotide from nicotinate
Step 1 of 1: nicotinate phosphoribosyltransferase (EC 6.3.4.21). Genes: CXQ85_002490 (A0A2V1AY33)
  5-phospho-alpha-D-ribose 1-diphosphate + nicotinate + ATP + H2O = nicotinate beta-D-ribonucleotide + ADP + phosphate + diphosphate [RHEA:36163]

Sub-pathway: quinolinate from L-kynurenine
Step 1 of 3: kynurenine 3-monooxygenase (EC 1.14.13.9). Genes: BNA4 (CXQ85_001518, A0A2V1ALP3)
  L-kynurenine + NADPH + O2 + H(+) = 3-hydroxy-L-kynurenine + NADP(+) + H2O [RHEA:20545]
Step 2 of 3: kynureninase (EC 3.7.1.3). Genes: BNA5 (CXQ85_000274, A0A2V1AU40)
  L-kynurenine + H2O = anthranilate + L-alanine + H(+) [RHEA:16813]
  3-hydroxy-L-kynurenine + H2O = 3-hydroxyanthranilate + L-alanine + H(+) [RHEA:25143]
Step 3 of 3: 3-hydroxyanthranilate 3,4-dioxygenase (EC 1.13.11.6). Genes: BNA1 (CXQ85_000464, A0A2V1AUN0)
  3-hydroxyanthranilate + O2 = (2Z,4Z)-2-amino-3-carboxymuconate 6-semialdehyde [RHEA:17953]

Sub-pathway: nicotinate D-ribonucleotide from quinolinate
Step 1 of 1: nicotinate-nucleotide diphosphorylase (carboxylating) (EC 2.4.2.19). Genes: CXQ85_005305 (A0A2V1AWP3)
  nicotinate beta-D-ribonucleotide + CO2 + diphosphate = quinolinate + 5-phospho-alpha-D-ribose 1-diphosphate + 2 H(+) [RHEA:12733]

Sub-pathway: deamido-NAD(+) from nicotinate D-ribonucleotide
Step 1 of 1: nicotinate-nucleotide adenylyltransferase (EC 2.7.7.18); nicotinamide-nucleotide adenylyltransferase (EC 2.7.7.1). Genes: CXQ85_000689 (A0A2V1AUD8)
  nicotinate beta-D-ribonucleotide + ATP + H(+) = deamido-NAD(+) + diphosphate [RHEA:22860]
  beta-nicotinamide D-ribonucleotide + ATP + H(+) = diphosphate + NAD(+) [RHEA:21360]

Sub-pathway: NAD(+) from deamido-NAD(+) (L-Gln route)
Step 1 of 1: NAD(+) synthase (glutamine-hydrolyzing) (EC 6.3.5.1). Genes: CXQ85_004786 (A0A2V1AVG4)
  deamido-NAD(+) + L-glutamine + ATP + H2O = L-glutamate + AMP + diphosphate + NAD(+) + H(+) [RHEA:24384]
